superpathway of L-asparagine biosynthesis

Organism: Manihot esculenta
Source: CassavaCyc table of unknown date (computationally predicted pathway/genome database)
The source copy stores no step order; order and directions below are inferred from shared metabolites.

Steps:
[L-asparagine biosynthesis II]
1. ATP + L-aspartate + ammonium => diphosphate + AMP + L-asparagine + H+ (EC 6.3.1.1; ASNSYNA-RXN)
   enzyme: asparagine synthetase, encoded by Manes.02G212800, Manes.05G109800, Manes.12G135000
[L-asparagine biosynthesis I]
2. ATP + L-aspartate + L-glutamine + H2O => AMP + diphosphate + L-asparagine + L-glutamate + H+ (EC 6.3.5.4; ASNSYNB-RXN)
   enzyme: L-aspartate:L-glutamine amido-ligase (AMP-forming), encoded by Manes.12G135000, Manes.05G109800, Manes.02G212800

Genes (3): Manes.02G212800, Manes.05G109800, Manes.12G135000

Identifier: PWY0-1325
Pathway class: L-asparagine Biosynthesis
Sub-pathways: L-asparagine biosynthesis II; L-asparagine biosynthesis I
Evidence in the reference record: computational

Summary (from the reference record of this pathway):
L-asparagine is synthesized in Escherichia coli from L-aspartate by either of two reactions, utilizing either L-glutamine or ammonia as the amino group donor. Both reactions are ATP driven and yield AMP and pyrophosphate.

The first reaction is catalyzed only by asparagine synthetase B, while the second reaction is catalyzed by both asparagine synthetase A and asparagine synthetase B,

Null mutations in both encoding genes, asnA and asnB, result in asparagine auxotrophy, as does a null mutation only in asnB under conditions of ammonia-limited growth. A null mutation only in asnA has no observable phenotype.

The only known role of asparagine in the metabolism of Escherichia coli is as a constituent of protein.

Review: Reitzer, L. (2004) "Biosynthesis of Glutamate, Aspartate, Asparagine, L-Alanine, and D-Alanine." EcoSal 3.6.1.3 [ECOSAL].
